Organism: Schaalia turicensis ACS-279-V-Col4. Proteins placed by automatic annotation (unreviewed entries).

Sub-pathway: 7,8-dihydroneopterin triphosphate from GTP
Step 1 of 1: GTP cyclohydrolase I (EC 3.5.4.16). Genes: folE (HMPREF9241_00569, K0ZHC5)
  GTP + H2O = 7,8-dihydroneopterin 3'-triphosphate + formate + H(+) [RHEA:17473]

Pathway: 7,8-dihydroneopterin triphosphate biosynthesis (cofactor biosynthesis) in Schaalia turicensis ACS-279-V-Col4.
